Organism: Glaesserella parasuis SH0165. Proteins placed by automatic annotation (unreviewed entries).

Member: UDP-glucose--hexose-1-phosphate uridylyltransferase (EC 2.7.7.12). Genes: HAPS_2059 (B8F866)
  alpha-D-galactose 1-phosphate + UDP-alpha-D-glucose = alpha-D-glucose 1-phosphate + UDP-alpha-D-galactose [RHEA:13989]
Member: UDP-glucose 4-epimerase (EC 5.1.3.2). Genes: galE (HAPS_1038, B8F5Q5)
  UDP-alpha-D-glucose = UDP-alpha-D-galactose [RHEA:22168]

Pathway: galactose metabolism (carbohydrate metabolism) in Glaesserella parasuis SH0165.
